Organism: Gluconacetobacter liquefaciens. Proteins placed by automatic annotation (unreviewed entries).

Sub-pathway: protoheme from protoporphyrin-IX
Step 1 of 1: protoporphyrin ferrochelatase (EC 4.98.1.1); coproporphyrin ferrochelatase (EC 4.99.1.9). Genes: hemH (C7453_101232, A0A370G9E1)
  heme b + 2 H(+) = protoporphyrin IX + Fe(2+) [RHEA:22584]
  Fe-coproporphyrin III + 2 H(+) = coproporphyrin III + Fe(2+) [RHEA:49572]

Pathway: protoheme biosynthesis (porphyrin-containing compound metabolism) in Gluconacetobacter liquefaciens.
